Pathway: Vitamin B6 metabolism - Sphingomonas panacisoli
KEGG pathway spai00750
Organism: Sphingomonas panacisoli (Prokaryotes > Bacteria > Alphaproteobacteria > Sphingomonas)
Genes are placed on KEGG's reference pathway by orthology. The organism may not use every step.
Only part of this genome's gene assignments is listed here.
Class: Metabolism > Metabolism of cofactors and vitamins

## Pyridoxal phosphate biosynthesis, erythrose-4P => pyridoxal-P (module M00124, partly present)
Step 1: D-Erythrose 4-phosphate <=> 4-Phospho-D-erythronate. Reaction R01825.
Step 2: 4-Phospho-D-erythronate <=> 2-Oxo-3-hydroxy-4-phosphobutanoate. Reaction R04210.
Step 3: 2-Oxo-3-hydroxy-4-phosphobutanoate <=> O-Phospho-4-hydroxy-L-threonine. O-Phospho-4-hydroxy-L-threonine + 2-Oxoglutarate <=> 2-Oxo-3-hydroxy-4-phosphobutanoate + L-Glutamate (R05085, EC 2.6.1.52). Catalysed by phosphoserine aminotransferase: FPZ24_15600.
Step 4: O-Phospho-4-hydroxy-L-threonine => 2-Amino-3-oxo-4-phosphonooxybutyrate. O-Phospho-4-hydroxy-L-threonine + NAD+ <=> 2-Amino-3-oxo-4-phosphonooxybutyrate + NADH + H+ (R05681, EC 1.1.1.262). Catalysed by 4-hydroxythreonine-4-phosphate dehydrogenase: pdxA (FPZ24_08730).
Step 5: 2-Amino-3-oxo-4-phosphonooxybutyrate => 3-Amino-2-oxopropyl phosphate. 2-Amino-3-oxo-4-phosphonooxybutyrate <=> 3-Amino-2-oxopropyl phosphate + CO2 (R07406, EC 1.1.1.262). Catalysed by 4-hydroxythreonine-4-phosphate dehydrogenase: pdxA.
Step 6: 3-Amino-2-oxopropyl phosphate => Pyridoxine phosphate. 3-Amino-2-oxopropyl phosphate + 1-Deoxy-D-xylulose 5-phosphate <=> Pyridoxine phosphate + Orthophosphate + 2 H2O (R05838, EC 2.6.99.2). Catalysed by pyridoxine 5-phosphate synthase: FPZ24_00645.
Step 7: Pyridoxine phosphate => Pyridoxal phosphate. Pyridoxine phosphate + Oxygen <=> Hydrogen peroxide + Pyridoxal phosphate (R00278, EC 1.4.3.5). Catalysed by pyridoxamine 5'-phosphate oxidase: pdxH (FPZ24_15675).

## Further reactions
* O-Phospho-4-hydroxy-L-threonine => 4-Hydroxy-L-threonine. O-Phospho-4-hydroxy-L-threonine + H2O <=> 4-Hydroxy-L-threonine + Orthophosphate (R05086, EC 4.2.3.1). Catalysed by threonine synthase: FPZ24_00680, FPZ24_13340.
* Pyridoxine <=> Pyridoxal. Pyridoxine + NADP+ <=> Pyridoxal + NADPH + H+ (R01708, EC 1.1.1.65). Catalysed by pyridoxine 4-dehydrogenase: FPZ24_14115.
* Pyridoxine <=> Pyridoxal. Pyridoxine + Oxygen <=> Pyridoxal + Hydrogen peroxide (R01711, EC 1.4.3.5). Catalysed by pyridoxamine 5'-phosphate oxidase: pdxH.
* Pyridoxamine phosphate => Pyridoxal phosphate. Pyridoxamine phosphate + H2O + Oxygen <=> Pyridoxal phosphate + Ammonia + Hydrogen peroxide (R00277, EC 1.4.3.5). Catalysed by pyridoxamine 5'-phosphate oxidase: pdxH.
* Pyridoxamine <=> Pyridoxal. Pyridoxamine + H2O + Oxygen <=> Pyridoxal + Ammonia + Hydrogen peroxide (R01710, EC 1.4.3.5). Catalysed by pyridoxamine 5'-phosphate oxidase: pdxH.
